A KEGG organism pathway
Organism: Pseudoalteromonas nigrifaciens (Prokaryotes > Bacteria > other Gammaproteobacteria > Pseudoalteromonas)
Genes are placed on KEGG's reference pathway by orthology. The organism may not use every step.

[Genes]
  dnaQ (PNIG_a2619): DNA polymerase III subunit epsilon [K02342; EC 2.7.7.7]
  dnaQ (PNIG_a0710): DNA polymerase III subunit epsilon [K02342; EC 2.7.7.7]
  dnaQ (PNIG_a2652): DNA polymerase III subunit epsilon [K02342; EC 2.7.7.7]
  dnaQ (PNIG_a1904): DNA polymerase III subunit epsilon [K02342; EC 2.7.7.7]
  dnaE (PNIG_a2671): DNA polymerase III subunit alpha [K02337; EC 2.7.7.7]
  dnaX (PNIG_a1480): DNA polymerase III subunit gamma/tau [K02343; EC 2.7.7.7]
  holB (PNIG_a2421): DNA polymerase III subunit delta' [K02341; EC 2.7.7.7]
  holA (PNIG_a1247): DNA polymerase III subunit delta [K02340; EC 2.7.7.7]
  holC (PNIG_a3097): DNA polymerase III subunit chi [K02339; EC 2.7.7.7]
  dnaN (PNIG_a0002): DNA polymerase III subunit beta [K02338; EC 2.7.7.7]
  dnaB (PNIG_a3113): replicative DNA helicase [K02314; EC 5.6.2.3]
  dnaG (PNIG_a0402): DNA primase [K02316; EC 2.7.7.101]
  ssb (PNIG_a1495): single-strand DNA-binding protein [K03111]
  ssb (PNIG_a3454): single-strand DNA-binding protein [K03111]
  PNIG_a1633: hypothetical protein [K03111]
  rnhA (PNIG_a2620): ribonuclease HI [K03469; EC 3.1.26.4]
  rnhB (PNIG_a2672): ribonuclease HII [K03470; EC 3.1.26.4]
  polA (PNIG_a3517): DNA polymerase I [K02335; EC 2.7.7.7]
  ligA (PNIG_a1311): DNA ligase (NAD+) [K01972; EC 6.5.1.2]

Name of this pathway: DNA replication - Pseudoalteromonas nigrifaciens
KEGG pathway png03030
Class: Genetic Information Processing > Replication and repair
